Heme O biosynthesis in Thiogranum longum

Class: Porphyrin-containing compound metabolism. Proteins placed by automatic annotation (unreviewed entries).

Sub-pathway: heme O from protoheme
Step 1 of 1: heme o synthase (EC 2.5.1.141). Genes: cyoE (DFR30_0303, A0A4R1H9C5)
  heme b + (2E,6E)-farnesyl diphosphate + H2O = Fe(II)-heme o + diphosphate [RHEA:28070]
